N(7)-methylguanine-tRNA biosynthesis in Ilumatobacter fluminis

Class: tRNA modification. Proteins placed by automatic annotation (unreviewed entries).

Member: tRNA (guanine(46)-N(7))-methyltransferase (EC 2.1.1.33). Genes: trmB (BDK89_3017, A0A4R7I3A7)
  guanosine(46) in tRNA + S-adenosyl-L-methionine = N(7)-methylguanosine(46) in tRNA + S-adenosyl-L-homocysteine [RHEA:42708]
